N(7)-methylguanine-tRNA biosynthesis in Vibrio algicola

Class: tRNA modification. Proteins placed by automatic annotation (unreviewed entries).

Member: tRNA (guanine(46)-N(7))-methyltransferase (EC 2.1.1.33). Genes: trmB (GFB47_02300, A0A5Q0TB34)
  guanosine(46) in tRNA + S-adenosyl-L-methionine = N(7)-methylguanosine(46) in tRNA + S-adenosyl-L-homocysteine [RHEA:42708]
